Taurine and hypotaurine metabolism in Gardnerella massiliensis
Subsystem of 2759694.3 (emmamglass/bacterialvaginosis_interactions), a genome-scale metabolic model of Gardnerella massiliensis. It holds 3 reactions and 2 genes.
The model file names no subsystems; reactions are grouped by the subsystem or pathway that their identifiers have in BiGG, VMH, KEGG or MetaCyc, so a group may be only a fragment of its pathway.
The model names genes by KEGG entries, such as gva:HMPREF0424_0624. These are probably homologs, not this organism's own genes.

reaction | equation | compartment | EC | gene rule | PMID
rxn34298_c: Acetyl-Coa:Phosphate Acetyltransferase | Phosphate + Acetyl-CoA ⇌ Acetylphosphate + CoA | cytosol | 2.3.1.8 | gva:HMPREF0424_0624 | -
rxn34299_c: Acetate Kinase (Ec:2.7.2.1) | ATP + Acetate ⇌ ADP + Acetylphosphate | cytosol | 2.7.2.1, 2.7.2.15 | gva:HMPREF0424_0623 | -
rxn01785_c: Cysteamine:oxygen oxidoreductase | Cysteamine + O2 ⇌ H+ + Hypotaurine | cytosol | 1.13.11.19 | - | -

Genes: gva:HMPREF0424_0624, gva:HMPREF0424_0623